Reactions with no subsystem in Desulfococcus oleovorans Hxd3
Subsystem of EMBL GEMs Desulfococcus oleovorans Hxd3, a genome-scale metabolic model of Desulfococcus oleovorans Hxd3. It holds 17 reactions and 12 genes.

1. Alcohol dehydrogenase (propanol), EC 1.1.1.202
   NAD+ + 1-Propanol ⇌ H+ + NADH + Propanal  (cytosol)
   Genes: WP_012175706.1

2. Arsenate reductase (thioredoxin), EC 1.20.4.4
   Arsenate + Reduced thioredoxin → Arsenite + H2O + Oxidized thioredoxin  (cytosol)
   Genes: WP_012176295.1

3. 3 hydroxyacyl CoA dehydratase  3 hydroxydodecanoyl CoA
   (S)-3-Hydroxydodecanoyl-CoA ⇌ H2O + Trans Dodec 2 enoyl CoA  (cytosol)
   Genes: WP_041280564.1

4. Glutaredoxin reductase, EC 1.8.4.2
   Glutaredoxin (oxidized) + 2 Reduced glutathione → Glutaredoxin (reduced) + Oxidized glutathione  (cytosol)
   Genes: WP_012174884.1

5. 3 hydroxyacyl CoA dehydrogenase  acetoacetyl CoA
   Acetoacetyl-CoA + H+ + NADH ⇌ NAD+ + S 3 Hydroxybutyryl CoA  (cytosol)
   Genes: WP_012173584.1 or WP_012173700.1

6. 3 hydroxyacyl CoA dehydratase  3 hydroxybutanoyl CoA
   S 3 Hydroxybutyryl CoA ⇌ Crotonoyl-CoA + H2O  (cytosol)
   Genes: WP_041280564.1

7. IMP cyclohydrolase, EC 3.5.4.10
   5-Formamido-1-(5-phospho-D-ribosyl)imidazole-4-carboxamide → H2O + IMP  (cytosol)
   Genes: WP_012174935.1

8. 3-ketoacyl-CoA thiolase, EC 2.3.1.9
   3-Oxohexanoyl-CoA + CoA → Acetyl-CoA + Butanoyl-CoA  (cytosol)
   Genes: WP_012173653.1 or WP_012175603.1

9. Pyruvate synthase
   CoA + Pyruvate + Ferredoxin (oxidized form 4:2) ⇌ Acetyl-CoA + CO2 + H+ + Ferredoxin (reduced form 4:2)  (cytosol)
   Genes: WP_012174873.1

10. Ferredoxin : nadp reductase
   H+ + NADH + 2 NADP+ + Ferredoxin (reduced form 4:2) → NAD+ + 2 NADPH + Ferredoxin (oxidized form 4:2)  (cytosol)
   Genes: WP_012173746.1

11. Acetaldehyde:ferredoxin oxidoreductase
   Acetaldehyde + H2O + Ferredoxin (oxidized form 4:2) → Acetate + 3 H+ + Ferredoxin (reduced form 4:2)  (cytosol)
   Genes: WP_012175191.1

12. 3-ketoacyl-CoA thiolase, EC 2.3.1.9
   3-Oxooctanoyl-CoA + CoA → Acetyl-CoA + Hexanoyl-CoA (n-C6:0CoA)  (cytosol)
   Genes: WP_012173653.1

13. 3-ketoacyl-CoA thiolase, EC 2.3.1.9
   3-Oxodecanoyl-CoA + CoA → Acetyl-CoA + Octanoyl-CoA (n-C8:0CoA)  (cytosol)
   Genes: WP_012173653.1

14. 3-ketoacyl-CoA thiolase, EC 2.3.1.9
   3-Oxododecanoyl-CoA + CoA → Acetyl-CoA + Decanoyl-CoA (n-C10:0CoA)  (cytosol)
   Genes: WP_012173653.1

15. 3-ketoacyl-CoA thiolase, EC 2.3.1.9
   3-Oxotetradecanoyl-CoA + CoA → Acetyl-CoA + Dodecanoyl-CoA (n-C12:0CoA)  (cytosol)
   Genes: WP_012173653.1

16. 3-ketoacyl-CoA thiolase, EC 2.3.1.9
   3-Oxohexadecanoyl-CoA + CoA → Acetyl-CoA + Tetradecanoyl-CoA (n-C14:0CoA)  (cytosol)
   Genes: WP_012173653.1

17. Biomass reaction
   0.000215957 10-Formyltetrahydrofolate + 0.497466 L-Alanine + 0.000215957 S-Adenosyl-L-methionine + 0.286451 L-Arginine + 0.233442 L-Asparagine + 0.233442 L-Aspartate + 52.4155 ATP + 0.00504062 Calcium + 0.00504062 Chloride + 0.000557809 CoA + 9.68419e-05 Co2+ + 0.129292 CTP + 0.000686609 Cu2+ + 0.0886878 L-Cysteine + 0.0253397 DATP + 0.0261638 DCTP + 0.0261638 DGTP + 0.0253397 DTTP + 0.000215957 FAD + 0.00650293 Fe2+ + 0.00756142 Fe3+ + 0.254849 L-Glutamine + 0.254849 L-Glutamate + 0.59329 Glycine + 0.208303 GTP + 47.0666 H2O + 0.0917461 L-Histidine + 0.281354 L-Isoleucine + 0.189029 Potassium + 0.436303 L-Leucine + 0.332324 L-Lysine + 0.148832 L-Methionine + 0.00840103 Magnesium + 0.000215957 5,10-Methylenetetrahydrofolate + 0.000669178 Mn2+ + 9.68419e-05 Menaquinol 8 + 0.00177318 NAD+ + 0.000432883 NADP+ + 0.179414 L-Phenylalanine + 0.214074 L-Proline + 0.000215957 Pyridoxal 5'-phosphate + 0.000215957 Riboflavin + 0.208977 L-Serine + 0.004201 Sulfate + 0.000215957 5,6,7,8-Tetrahydrofolate + 0.000215957 Thiamine diphosphate + 0.245675 L-Threonine + 0.0550478 L-Tryptophan + 0.133541 L-Tyrosine + 0.0968419 Undecaprenyl-diphospho-N-acetylmuramoyl-(N-acetylglucosamine)-L-ala-D-glu-meso-2,6-diaminopimeloyl-D-ala-D-ala + 0.139553 UTP + 0.409798 L-Valine + 0.000330231 Zinc → 52.2462 ADP + 52.2462 H+ + 52.242 Phosphate + 0.749462 Diphosphate  (cytosol)

Genes: WP_012175706.1, WP_012175191.1, WP_012176295.1, WP_041280564.1, WP_012173746.1, WP_012174884.1, WP_012173584.1, WP_012173700.1, WP_012174935.1, WP_012173653.1, WP_012175603.1, WP_012174873.1